# Cellular respiration > glycolysis > cytosolic glycolysis > triose-phosphate isomerase

Organism: Quercus lobata
Source: MapMan bin assignment (PLAZA 5.0)

Genes assigned to this bin (2):
- LOC115986841 (triosephosphate isomerase, cytosolic)
- TPI (triosephosphate isomerase)

Identifier: 2.1.1.3
Parent bin: Cellular respiration > glycolysis > cytosolic glycolysis
